A KEGG organism pathway
Organism: Blochmannia endosymbiont of Colobopsis nipponica (Prokaryotes > Bacteria > Enterobacteria > Blochmanniella)
The steps and any description are KEGG's general ones. This genome's genes are matched to them by orthology.

[Reactions]
* L-Selenocysteine => L-Alanine + Hydrogen selenide. L-Selenocysteine + Reduced acceptor <=> Hydrogen selenide + L-Alanine + Acceptor (R03599, EC 4.4.1.16). Catalysed by cysteine desulfurase / selenocysteine lyase: sufS (GN160_00420).
* Selenate => Adenylyl selenate. ATP + Selenate <=> Diphosphate + Adenylyl selenate (R04929, EC 2.7.7.4). Catalysed by sulfate adenylyltransferase subunit 1: cysN (GN160_01390); sulfate adenylyltransferase subunit 2: cysD (GN160_01395).
* L-Selenocysteine => L-Selenocystathionine. O-Phosphorylhomoserine + L-Selenocysteine <=> L-Selenocystathionine + Orthophosphate (R04944, EC 2.5.1.48). Catalysed by cystathionine gamma-synthase: metB (GN160_02410).
* L-Selenocystathionine => Selenohomocysteine. L-Selenocystathionine + H2O <=> Selenohomocysteine + Ammonia + Pyruvate (R04941, EC 4.4.1.13). Catalysed by cysteine-S-conjugate beta-lyase: metC (GN160_01880).
* Selenohomocysteine => L-Selenomethionine. Selenohomocysteine + 5-Methyltetrahydropteroyltri-L-glutamate <=> L-Selenomethionine + Tetrahydropteroyltri-L-glutamate (R09365, EC 2.1.1.14). Catalysed by 5-methyltetrahydropteroyltriglutamate--homocysteine methyltransferase: metE (GN160_02255).
* L-Selenomethionine => Selenomethionyl-tRNA(Met). ATP + L-Selenomethionine + tRNA(Met) <=> AMP + Diphosphate + Selenomethionyl-tRNA(Met) (R04773, EC 6.1.1.10). Catalysed by methionyl-tRNA synthetase: GN160_03155.
* L-Selenocysteine => L-Selenocystathionine. O-Succinyl-L-homoserine + L-Selenocysteine <=> L-Selenocystathionine + Succinate (R04946, EC 2.5.1.48). Catalysed by cystathionine gamma-synthase: metB.
* Selenite => Hydrogen selenide. Hydrogen selenide + 3 NADP+ + 3 H2O <=> Selenite + 3 NADPH + 5 H+ (R03596, EC 1.8.1.9). Catalysed by thioredoxin reductase (NADPH): trxB (GN160_00305).
* Methylselenic acid => Methaneselenol. 2 NADPH + 2 H+ + Methylselenic acid <=> 2 NADP+ + 2 H2O + Methaneselenol (R09372, EC 1.8.1.9). Catalysed by thioredoxin reductase (NADPH): trxB.

This pathway is Selenocompound metabolism - Blochmannia endosymbiont of Colobopsis nipponica.
KEGG pathway bec00450
Class: Metabolism > Metabolism of other amino acids
